Pyridoxal 5'-phosphate salvage in Papilio xuthus

Class: Cofactor metabolism. Proteins placed by automatic annotation (unreviewed entries).

Sub-pathway: pyridoxal 5'-phosphate from pyridoxal
Step 1 of 1: pyridoxal kinase (EC 2.7.1.35). Genes: RR46_04445 (A0A194PM22)
  pyridoxal + ATP = pyridoxal 5'-phosphate + ADP + H(+) [RHEA:10224]
  pyridoxamine + ATP = pyridoxamine 5'-phosphate + ADP + H(+) [RHEA:25104]
  pyridoxine + ATP = pyridoxine 5'-phosphate + ADP + H(+) [RHEA:25108]

Not placed at a step:
Other members. Genes: I4DKY9, RR46_07435 (A0A194PXE1)
